Coenzyme A biosynthesis in Microbacterium foliorum

Class: Cofactor biosynthesis. Proteins placed by automatic annotation (unreviewed entries).

Sub-pathway: CoA from (R)-pantothenate
Step 1 of 5: pantothenate kinase (EC 2.7.1.33). Genes: coaA (RN50_00992, A0A0F0KT41)
  (R)-pantothenate + ATP = (R)-4'-phosphopantothenate + ADP + H(+) [RHEA:16373]
Step 3 of 5: phosphopantothenoylcysteine decarboxylase (EC 4.1.1.36); phosphopantothenate--cysteine ligase (CTP) (EC 6.3.2.5). Genes: coaBC (RN50_00841, A0A0F0KT74)
  N-[(R)-4-phosphopantothenoyl]-L-cysteine + H(+) = (R)-4'-phosphopantetheine + CO2 [RHEA:16793]
  (R)-4'-phosphopantothenate + L-cysteine + CTP = N-[(R)-4-phosphopantothenoyl]-L-cysteine + CMP + diphosphate + H(+) [RHEA:19397]
Step 4 of 5: pantetheine-phosphate adenylyltransferase (EC 2.7.7.3). Genes: coaD (RN50_02951, A0A0F0KCG6)
  (R)-4'-phosphopantetheine + ATP + H(+) = 3'-dephospho-CoA + diphosphate [RHEA:19801]
Step 5 of 5: dephospho-CoA kinase (EC 2.7.1.24). Genes: coaE_1 (RN50_01366, A0A0F0KP69)
  3'-dephospho-CoA + ATP = ADP + CoA + H(+) [RHEA:18245]
